23S rRNA modification in Nostoc PCC 7120 FACHB-418

Genome GCF_000009705.1 (Cyanobacteriota); 4 of 12 orthologous groups present.

- RlmN, 23S rRNA A2503 and tRNA A37 adenine C2-methylase RlmN (COG0820; EC 2.1.1.192): PCC7120DELTA_RS03715 (WP_044520589.1, 355 aa)
  (1) adenosine(2503) in 23S rRNA + 2 reduced [2Fe-2S]-[ferredoxin] + 2 S-adenosyl-L-methionine = 2-methyladenosine(2503) in 23S rRNA + 5'-deoxyadenosine + L-methionine + 2 oxidized [2Fe-2S]-[ferredoxin] + S-adenosyl-L-homocysteine. (2) adenosine(37) in tRNA + 2 reduced [2Fe-2S]-[ferredoxin] + 2 S-adenosyl-L-methionine = 2-methyladenosine(37) in tRNA + 5'-deoxyadenosine + L-methionine + 2 oxidized [2Fe-2S]-[ferredoxin] + S-adenosyl-L-homocysteine
- RlhA, 23S rRNA C2501 and tRNA U34 5'-hydroxylation protein RlhA/YrrN/YrrO (COG0826): PCC7120DELTA_RS10500 (WP_010995909.1, 865 aa)
- RluA, 23S rRNA- or tRNA-specific pseudouridine synthase RluA (COG0564; EC 5.4.99.28;EC 5.4.99.29): PCC7120DELTA_RS04535 (WP_010994698.1, 312 aa), PCC7120DELTA_RS22110 (WP_010998220.1, 549 aa)
  uridine(32) in tRNA = pseudouridine(32) in tRNA; uridine(746) in 23S rRNA = pseudouridine(746) in 23S rRNA
- MrnC, 23S rRNA maturation mini-RNase III (COG1939; EC 3.1.26.-): PCC7120DELTA_RS07650 (WP_010995331.1, 161 aa)
Not found in this genome: RlmE (COG0293), RlmF (COG3129), RlmH (COG1576), RlmJ (COG2961), RlmK (COG1092), RlmL (COG0116), RlmM (COG2933), YhaM (COG3481)
